A KEGG organism pathway
Organism: Halichoeres trimaculatus (threespot wrasse) (Eukaryotes > Animals > Fishes > other Teleostei)
Projected from a reference pathway through KEGG orthologs, so not all of it need apply to this organism.
Only part of this genome's gene assignments is listed here.

[Reaction sequence 1]
(1) 3-Phospho-D-glycerate <=> 3-Phosphonooxypyruvate. 3-Phospho-D-glycerate + NAD+ <=> 3-Phosphonooxypyruvate + NADH + H+ (R01513, EC 1.1.1.95). Catalysed by D-3-phosphoglycerate dehydrogenase / 2-oxoglutarate reductase: phgdh (141808347).
(2) 3-Phosphonooxypyruvate <=> O-Phospho-L-serine. O-Phospho-L-serine + 2-Oxoglutarate <=> 3-Phosphonooxypyruvate + L-Glutamate (R04173, EC 2.6.1.52). Catalysed by phosphoserine aminotransferase: psat1 (141790550).
(3) O-Phospho-L-serine => L-Serine. O-Phospho-L-serine + H2O <=> L-Serine + Orthophosphate (R00582, EC 3.1.3.3). Catalysed by phosphoserine phosphatase: psph (141798352).

[Reaction sequence 2]
(1) Choline => Betaine aldehyde. Choline + Acceptor <=> Betaine aldehyde + Reduced acceptor (R01025, EC 1.1.99.1). Catalysed by choline dehydrogenase: chdh (141799751).
(2) Betaine aldehyde => Betaine. Betaine aldehyde + NAD+ + H2O <=> Betaine + NADH + 2 H+ (R02565, EC 1.2.1.8). Catalysed by aldehyde dehydrogenase family 7 member A1: aldh7a1 (141788885). Alternatively: Betaine aldehyde + NADP+ + H2O <=> Betaine + NADPH + 2 H+ (R02566, EC 1.2.1.8). Catalysed by aldehyde dehydrogenase family 7 member A1: aldh7a1.

[Reaction sequence 3]
(1) Glycine + Lipoylprotein <=> [Protein]-S8-aminomethyldihydrolipoyllysine + CO2 (R03425, EC 1.4.4.2). Catalysed by glycine cleavage system P protein (glycine dehydrogenase): gldc (141790998).
(2) [Protein]-S8-aminomethyldihydrolipoyllysine + Tetrahydrofolate <=> Dihydrolipoylprotein + 5,10-Methylenetetrahydrofolate + Ammonia (R04125, EC 2.1.2.10). Catalysed by glycine cleavage system T protein (aminomethyltransferase): amt (141799408).
(3) Dihydrolipoylprotein => Lipoylprotein. Dihydrolipoylprotein + NAD+ <=> Lipoylprotein + NADH + H+ (R03815, EC 1.8.1.4). Catalysed by dihydrolipoyl dehydrogenase: dld (141796592).
(4) From the substrate of step 2: Glycine + Tetrahydrofolate => Ammonia + 5,10-Methylenetetrahydrofolate. Glycine + Tetrahydrofolate + NAD+ <=> 5,10-Methylenetetrahydrofolate + Ammonia + CO2 + NADH + H+ (R01221, EC 1.4.1.27). Catalysed by glycine cleavage system P protein (glycine dehydrogenase): gldc; dihydrolipoyl dehydrogenase: dld; glycine cleavage system T protein (aminomethyltransferase): amt; glycine cleavage system H protein: gcshb (141788026), 141796011.

[Reaction sequence 4]
(1) Betaine => N,N-Dimethylglycine. Betaine + L-Homocysteine <=> N,N-Dimethylglycine + L-Methionine (R02821, EC 2.1.1.5). Catalysed by betaine-homocysteine S-methyltransferase: 141790579.
(2) N,N-Dimethylglycine => Sarcosine. N,N-Dimethylglycine + Tetrahydrofolate + Electron-transferring flavoprotein <=> Sarcosine + 5,10-Methylenetetrahydrofolate + Reduced electron-transferring flavoprotein (R01565, EC 1.5.8.4). Catalysed by dimethylglycine dehydrogenase: dmgdh (141805893).
(3) Sarcosine => Glycine. Sarcosine + Tetrahydrofolate + Electron-transferring flavoprotein <=> Glycine + 5,10-Methylenetetrahydrofolate + Reduced electron-transferring flavoprotein (R00611, EC 1.5.8.3). Catalysed by sarcosine dehydrogenase: sardh (141805777).

[Reaction sequence 5]
(1) L-Arginine => Guanidinoacetate. L-Arginine + Glycine <=> L-Ornithine + Guanidinoacetate (R00565, EC 2.1.4.1). Catalysed by glycine amidinotransferase: gatm (141787840).
(2) Guanidinoacetate => Creatine. S-Adenosyl-L-methionine + Guanidinoacetate <=> S-Adenosyl-L-homocysteine + Creatine (R01883, EC 2.1.1.2). Catalysed by guanidinoacetate N-methyltransferase: gamt (141789176).
(3) Creatine => Phosphocreatine. ATP + Creatine <=> ADP + Phosphocreatine (R01881, EC 2.7.3.2). Catalysed by creatine kinase: 141801715.
(4) Phosphocreatine => Creatinine. Phosphocreatine <=> Creatinine + Orthophosphate (R07420). Non-enzymatic.

[Further reactions]
  Sarcosine => Glycine. Sarcosine + H2O + Oxygen <=> Glycine + Formaldehyde + Hydrogen peroxide (R00610, EC 1.5.3.1). Catalysed by sarcosine oxidase / L-pipecolate oxidase: pipox (141798025).
  L-Serine => Pyruvate. L-Serine <=> Pyruvate + Ammonia (R00220, EC 4.3.1.17, 4.3.1.19). Catalysed by threonine dehydratase: 141795580; L-serine/L-threonine ammonia-lyase: 141790812, sdsl (141806334).
  L-Serine + L-Homocysteine => L-Cystathionine. L-Serine + L-Homocysteine <=> L-Cystathionine + H2O (R01290, EC 4.2.1.22). Catalysed by cystathionine beta-synthase: cbsa (141786031).
  L-Threonine <=> Glycine. L-Threonine <=> Glycine + Acetaldehyde (R00751, EC 4.1.2.48). Catalysed by threonine aldolase: tha1 (141785207).
  Glycine => Glyoxylate. Glycine + H2O + Oxygen <=> Glyoxylate + Ammonia + Hydrogen peroxide (R00366, EC 1.4.3.3). Catalysed by D-amino-acid oxidase: 141789865.
  Glycine <=> Sarcosine. S-Adenosyl-L-methionine + Glycine <=> S-Adenosyl-L-homocysteine + Sarcosine (R00367, EC 2.1.1.20). Catalysed by glycine N-methyltransferase: gnmt (141806556).
  Glycine <=> L-2-Amino-3-oxobutanoic acid. Acetyl-CoA + Glycine <=> CoA + L-2-Amino-3-oxobutanoic acid (R00371, EC 2.3.1.29). Catalysed by glycine C-acetyltransferase: gcat (141809632).
  Aminoacetone => Methylglyoxal. Aminoacetone + H2O + Oxygen <=> Methylglyoxal + Ammonia + Hydrogen peroxide (R02529, EC 1.4.3.4). Catalysed by monoamine oxidase: 141805612, maoa (141808564).
  Glycine <=> Glyoxylate. Glycine + 2-Oxoglutarate <=> Glyoxylate + L-Glutamate (R00372, EC 2.6.1.44). Catalysed by alanine-glyoxylate transaminase / serine-glyoxylate transaminase / serine-pyruvate transaminase: agxta (141789340), agxtb (141804799).
  Glycine => 5-Aminolevulinate. Succinyl-CoA + Glycine <=> 5-Aminolevulinate + CoA + CO2 (R00830, EC 2.3.1.37). Catalysed by 5-aminolevulinate synthase: alas1 (141798744), 141799369, alas2 (141799904).
  Glycine <=> L-Allothreonine. L-Allothreonine <=> Glycine + Acetaldehyde (R06171, EC 4.1.2.48). Catalysed by threonine aldolase: tha1.
  L-Threonine => 2-Oxobutanoate. L-Threonine <=> 2-Oxobutanoate + Ammonia (R00996, EC 4.3.1.19). Catalysed by threonine dehydratase: 141795580; L-serine/L-threonine ammonia-lyase: 141790812, sdsl.
  L-Threonine => L-2-Amino-3-oxobutanoic acid. L-Threonine + NAD+ <=> L-2-Amino-3-oxobutanoic acid + NADH + H+ (R01465, EC 1.1.1.103). Catalysed by threonine 3-dehydrogenase: tdh (141802196), tdh2 (141806921).
  L-Serine <=> Hydroxypyruvate. L-Serine + Pyruvate <=> Hydroxypyruvate + L-Alanine (R00585, EC 2.6.1.51). Catalysed by alanine-glyoxylate transaminase / serine-glyoxylate transaminase / serine-pyruvate transaminase: agxta, agxtb.
  L-Serine <=> Glycine. L-Serine + Glyoxylate <=> Hydroxypyruvate + Glycine (R00588, EC 2.6.1.45). Catalysed by alanine-glyoxylate transaminase / serine-glyoxylate transaminase / serine-pyruvate transaminase: agxta, agxtb.
  D-Serine <=> Pyruvate. D-Serine <=> Pyruvate + Ammonia (R00221, EC 4.3.1.18). Catalysed by D-serine ammonia-lyase: 141804405.
  L-Serine => L-Cysteine. L-Serine + Hydrogen sulfide <=> L-Cysteine + H2O (R00891, EC 4.2.1.22). Catalysed by cystathionine beta-synthase: cbsa.
  D-Glycerate <=> Hydroxypyruvate. D-Glycerate + NAD+ <=> Hydroxypyruvate + NADH + H+ (R01388, EC 1.1.1.81). Catalysed by glyoxylate/hydroxypyruvate reductase: grhpra (141793827), grhprb (141803927).
  D-Glycerate <=> Hydroxypyruvate. D-Glycerate + NADP+ <=> Hydroxypyruvate + NADPH + H+ (R01392, EC 1.1.1.79, 1.1.1.81). Catalysed by glyoxylate/hydroxypyruvate reductase: grhpra, grhprb.
  D-Glycerate => 2-Phospho-D-glycerate. D-Glycerate + ATP <=> 2-Phospho-D-glycerate + ADP (R08572, EC 2.7.1.165). Catalysed by glycerate 2-kinase: glyctk (141810145).
  2-Phospho-D-glycerate <=> 3-Phospho-D-glycerate (R01518, EC 5.4.2.11). Catalysed by 2,3-bisphosphoglycerate-dependent phosphoglycerate mutase: pgam1b (141787227), 141795595, pgam2 (141805523); bisphosphoglycerate/phosphoglycerate mutase: bpgm (141796444).

The pathway described above: Glycine, serine and threonine metabolism - Halichoeres trimaculatus (threespot wrasse)
KEGG pathway htc00260
Class: Metabolism > Amino acid metabolism

[Modules complete in this genome]
  Serine biosynthesis, glycerate-3P => serine (M00020)
  Creatine pathway (M00047)
  Betaine biosynthesis, choline => betaine (M00555)
  Glycine cleavage system (M00621)
  Betaine metabolism, animals, betaine => glycine (M00974)
